Fatty acid beta-oxidation in Pseudidiomarina salinarum

Class: Lipid metabolism. Proteins placed by automatic annotation (unreviewed entries).

Member: long-chain-acyl-CoA dehydrogenase (EC 1.3.8.8); medium-chain acyl-CoA dehydrogenase (EC 1.3.8.7). Genes: fadE (IDSA_05740, A0A094ISD1), IDSA_02440 (A0A094IWT2)
  a long-chain 2,3-saturated fatty acyl-CoA + oxidized [electron-transfer flavoprotein] + H(+) = a long-chain (2E)-enoyl-CoA + reduced [electron-transfer flavoprotein] [RHEA:17721]
  a medium-chain 2,3-saturated fatty acyl-CoA + oxidized [electron-transfer flavoprotein] + H(+) = a medium-chain (2E)-enoyl-CoA + reduced [electron-transfer flavoprotein] [RHEA:14477]
Member: acetyl-CoA C-acyltransferase (EC 2.3.1.16). Genes: fadA (IDSA_07455, A0A094L800)
  an acyl-CoA + acetyl-CoA = a 3-oxoacyl-CoA + CoA [RHEA:21564]
Member: 3-hydroxyacyl-CoA dehydrogenase (EC 1.1.1.35). Genes: fadB (IDSA_07450, A0A094IUW8), fadJ (IDSA_01995, A0A094JG18)
  a (3S)-3-hydroxyacyl-CoA + NAD(+) = a 3-oxoacyl-CoA + NADH + H(+) [RHEA:22432]
